IL-17 signaling pathway - Nannospalax galili (Upper Galilee mountains blind mole rat)
KEGG pathway ngi04657
Organism: Nannospalax galili (Upper Galilee mountains blind mole rat) (Eukaryotes > Animals > Mammals > Rodents)
Genes are placed on KEGG's reference pathway by orthology. The organism may not use every step.
Class: Organismal Systems > Immune system

Interactions and regulation (reference wiring, genes placed by orthology):
- Key: -> activation, -| inhibition, => induced expression, =| repressed expression, --- binding, -+- dissociation, ..> indirect effect, -/- lost interaction, ... state change.
- Il25 -> the complex of Il17ra + Il17rb
- the complex of Il17ra + Il17rb -> Tradd; the complex of Traf6 + Traf3ip2
- Tradd -> Fadd
- Fadd -> Casp3/Casp8/103744668 [CASP3]
- the complex of Traf6 + Traf3ip2 -> Nfkb1/Rela; Fos group (Fos, Fosb, Jun, Jund, Fosl1) (indirect effect)
- Fos group => Il4; Il5; Il13; Ccl17; Ccl11
- Nfkb1/Rela => Il4; Il5; Il13; Ccl17; Ccl11
- Traf3ip2 -> Il17a; Il17ra
- Il17a -> the complex of Il17ra + Il17rc
- the complex of Il17ra + Il17rc -> Mapk3/Mapk1; Gsk3b (indirect effect)
- the complex of Il17ra + Il17rc --- Traf3ip2
- Traf3ip2 -> the complex of Traf5 + Traf2
- Traf3ip2 -> Traf6 (ubiquitination)
- Traf6 -> the complex of Map3k7 + Tab3 + Tab2; Cebpb
- Traf6 -> Mapk12 group (Mapk12, Mapk11, Mapk13, Mapk14, Mapk8, Mapk10, Mapk9, Mapk3, Mapk1, Mapk6, Mapk4, Mapk7, Mapk15) (indirect effect)
- the complex of Map3k7 + Tab3 + Tab2 -> the complex of Ikbkb + Chuk + Ikbkg (phosphorylation)
- the complex of Ikbkb + Chuk + Ikbkg phosphorylates Nfkbia
- Mapk12 group -> Fos group
- Fos group => 103742468 [CXCL1_2_3]/103742470 [CXCL1_2_3]; 103742466 [CXCL5_6]; Cxcl8; Cxcl10; 103746069 [CCL2]; Ccl20; Il6; Tnf; Ptgs2; Csf3; Csf2; 103740473 [DEFB4]; Muc5ac; S100a8; S100a9; Lcn2; 103731579 [MMP1]/103731678 [MMP1]; Mmp3; Mmp9; Mmp13
- Cebpb => 103742468 [CXCL1_2_3]/103742470 [CXCL1_2_3]; 103742466 [CXCL5_6]; Cxcl8; Cxcl10; 103746069 [CCL2]; Ccl20; Il6; Tnf; Ptgs2; Csf3; Csf2; 103740473 [DEFB4]; Muc5ac; S100a8; S100a9; Lcn2; 103731579 [MMP1]/103731678 [MMP1]; Mmp3; Mmp9; Mmp13
- the complex of Traf5 + Traf2 -> Elavl1
- the complex of Traf5 + Traf2 -| Srsf1
- Gsk3b -| Cebpb (phosphorylation)
- Mapk3/Mapk1 -| Cebpb (phosphorylation)
- Traf3 -| the complex of Il17ra + Il17rc
- the complex of Tnfaip3 + Anapc5 -| Traf6
- the complex of Tnfaip3 + Anapc5 --- the complex of Il17ra + Il17rc
- Tbk1 -| Traf3ip2 (phosphorylation)
- Nfkb1/Rela => 103742468 [CXCL1_2_3]/103742470 [CXCL1_2_3]; 103742466 [CXCL5_6]; Cxcl8; Cxcl10; 103746069 [CCL2]; Ccl20; Il6; Tnf; Ptgs2; Csf3; Csf2; 103740473 [DEFB4]; Muc5ac; S100a8; S100a9; Lcn2; 103731579 [MMP1]/103731678 [MMP1]; Mmp3; Mmp9; Mmp13
- Nfkb1/Rela -+- Nfkbia
- Il17f -> the complex of Il17ra + Il17rc
- Traf4 -| Traf3ip2
- Ikbke -> Traf3ip2 (phosphorylation)
- Usp25 -| Traf6; the complex of Traf5 + Traf2
- Il17c -> the complex of Il17ra + Il17re
- the complex of Il17ra + Il17re -> the complex of Traf6 + Traf3ip2
- the complex of Traf6 + Traf3ip2 -> Nfkb1/Rela; Fos group (indirect effect)
- Fos group => Il1b; Ifng
- Nfkb1/Rela => Il1b; Ifng
- Il17b -> Il17rb
- Il17rb -> the complex of Traf6 + Traf3ip2
- the complex of Traf6 + Traf3ip2 -> Nfkb1/Rela; Fos group (indirect effect)

Genes:
- 103731579: interstitial collagenase A-like [K01388; EC 3.4.24.7]
- 103731678: interstitial collagenase-like [K01388; EC 3.4.24.7]
- Mmp3 (103731587): matrix metallopeptidase 3 [K01394; EC 3.4.24.17]
- Mmp9 (103751232): matrix metallopeptidase 9 [K01403; EC 3.4.24.35]
- 103744668: caspase-3-like [K02187; EC 3.4.22.56]
- Casp3 (103750475): caspase 3 [K02187; EC 3.4.22.56]
- Fadd (103751502): Fas associated via death domain [K02373]
- Nfkb1 (103728077): nuclear factor kappa B subunit 1 [K02580]
- Gsk3b (103741948): glycogen synthase kinase 3 beta [K03083; EC 2.7.11.26]
- Tnf (103724452): tumor necrosis factor [K03156]
- Tradd (103738912): TNFRSF1A associated via death domain [K03171]
- Traf2 (103741188): TNF receptor associated factor 2 [K03173; EC 2.3.2.27]
- Traf3 (103727622): TNF receptor associated factor 3 [K03174]
- Traf6 (103749513): TNF receptor associated factor 6 [K03175; EC 2.3.2.27]
- Anapc5 (103739071): anaphase promoting complex subunit 5 [K03352]
- Hsp90aa1 (103727631): heat shock protein 90 alpha family class A member 1 [K04079]
- Hsp90ab1 (103730766): heat shock protein 90 alpha family class B member 1 [K04079]
- 103740779: heat shock protein HSP 90-beta-like [K04079]
- Mapk3 (103726390): mitogen-activated protein kinase 3 [K04371; EC 2.7.11.24]
- Mapk1 (103741442): mitogen-activated protein kinase 1 [K04371; EC 2.7.11.24]
- Fos (103747342): Fos proto-oncogene, AP-1 transcription factor subunit [K04379]
- Casp8 (103738672): caspase 8 [K04398; EC 3.4.22.61]
- Tab2 (103731917): TGF-beta activated kinase 1/MAP3K7 binding protein 2 [K04404]
- Map3k7 (103739547): mitogen-activated protein kinase kinase kinase 7 [K04427; EC 2.7.11.25]
- Mapk8 (103735023): mitogen-activated protein kinase 8 [K04440; EC 2.7.11.24]
- Mapk10 (103748972): mitogen-activated protein kinase 10 [K04440; EC 2.7.11.24]
- Mapk9 (103749366): mitogen-activated protein kinase 9 [K04440; EC 2.7.11.24]
- Mapk12 (103735473): mitogen-activated protein kinase 12 [K04441; EC 2.7.11.24]
- Mapk11 (103735474): mitogen-activated protein kinase 11 [K04441; EC 2.7.11.24]
- Mapk13 (103739659): mitogen-activated protein kinase 13 [K04441; EC 2.7.11.24]
- Mapk14 (103739660): mitogen-activated protein kinase 14 [K04441; EC 2.7.11.24]
- Jun (103737138): Jun proto-oncogene, AP-1 transcription factor subunit [K04448]
- Jund (103726874): JunD proto-oncogene, AP-1 transcription factor subunit [K04449]
- Mapk7 (103728439): mitogen-activated protein kinase 7 [K04464; EC 2.7.11.24]
- Chuk (103743976): conserved helix-loop-helix ubiquitous kinase [K04467; EC 2.7.11.10]
- Fosl1 (103725010): FOS like 1, AP-1 transcription factor subunit [K04502]
- Il1b (103739899): interleukin 1 beta [K04519]
- Ifng (103745085): interferon gamma [K04687]
- Nfkbia (103734016): NFKB inhibitor alpha [K04734]
- Rela (103724994): RELA proto-oncogene, NF-kB subunit [K04735]
- Il17ra (103739365): interleukin 17 receptor A [K05164]
- Il17rb (103749029): interleukin 17 receptor B [K05165]
- Il17rc (103751480): interleukin 17 receptor C [K05166]
- Il17re (103751479): interleukin 17 receptor E [K05168]
- Il6 (103740849): interleukin 6 [K05405]
- Tbk1 (103730726): TANK binding kinase 1 [K05410; EC 2.7.11.10]
- Csf3 (103731111): colony stimulating factor 3 [K05423]
- Csf2 (103747042): colony stimulating factor 2 [K05427]
- Il5 (103747045): interleukin 5 [K05428]
- Il4 (103747047): interleukin 4 [K05430]
- Il13 (103747046): interleukin 13 [K05435]
- Il17a (103727369): interleukin 17A [K05489]
- Il17b (103738091): interleukin 17B [K05490]
- Il17c (103740030): interleukin 17C [K05491]
- Il17d (103726719): interleukin 17D [K05492]
- Il25 (103739456): interleukin 25 [K05493]
- Il17f (103727383): interleukin 17F [K05494]
- 103742468: growth-regulated alpha protein-like [K05505]
- 103742470: C-X-C motif chemokine 2-like [K05505]
- 103742466: C-X-C motif chemokine 6-like [K05506]
- Mapk6 (103731405): mitogen-activated protein kinase 6 [K06855; EC 2.7.11.24]
- Mapk4 (103748163): mitogen-activated protein kinase 4 [K06855; EC 2.7.11.24]
- Ikbkb (103726621): inhibitor of nuclear factor kappa B kinase subunit beta [K07209; EC 2.7.11.10]
- Ikbkg (103731232): inhibitor of nuclear factor kappa B kinase subunit gamma [K07210]
- Ikbke (103725939): inhibitor of nuclear factor kappa B kinase subunit epsilon [K07211; EC 2.7.11.10]
- Mmp13 (103731596): matrix metallopeptidase 13 [K07994; EC 3.4.24.-]
- Fosb (103749193): FosB proto-oncogene, AP-1 transcription factor subunit [K09029]
- 103724966: endoplasmin-like [K09487]
- Hsp90b1 (103742145): heat shock protein 90 beta family member 1 [K09487]
- Traf4 (103730465): TNF receptor associated factor 4 [K09848]
- Traf5 (103727039): TNF receptor associated factor 5 [K09849]
- Cxcl8 (103742429): C-X-C motif chemokine ligand 8 [K10030]
- Cebpb (103735784): CCAAT/enhancer binding protein beta [K10048]
- Usp25 (103749705): ubiquitin specific peptidase 25 [K11849; EC 3.4.19.12]
- Tnfaip3 (103724893): TNF alpha induced protein 3 [K11859; EC 3.4.19.12]
- Ptgs2 (103726651): prostaglandin-endoperoxide synthase 2 [K11987; EC 1.14.99.1]
- Cxcl10 (103742446): C-X-C motif chemokine ligand 10 [K12671]
- Tab3 (103725388): TAK1-binding protein 3 [K12793]
- Srsf1 (103741791): serine and arginine rich splicing factor 1 [K12890]
- Elavl1 (103726527): ELAV like RNA binding protein 1 [K13088]
- Muc5ac (103751113): mucin 5AC, oligomeric mucus\/gel-forming [K13908]
- 103746069: C-C motif chemokine 2-like [K14624]
- Ccl20 (103727797): C-C motif chemokine ligand 20 [K14625]
- Ccl11 (103746070): eotaxin [K16597]
- Mapk15 (103735280): mitogen-activated protein kinase 15 [K19603; EC 2.7.11.24]
- Ccl17 (103735587): C-C motif chemokine ligand 17 [K21083]
- 103740473: beta-defensin 4 [K21100]
- Traf3ip2 (103749535): TRAF3 interacting protein 2 [K21124]
- S100a8 (103751941): protein S100-A8 [K21127]
- S100a9 (103751949): S100 calcium binding protein A9 [K21128]
- Lcn2 (103727475): lipocalin 2 [K21129]
